Organism: Pontivivens marinum. Proteins placed by automatic annotation (unreviewed entries).

Sub-pathway: FMN from riboflavin (ATP route)
Step 1 of 1: riboflavin kinase (EC 2.7.1.26); FAD synthase (EC 2.7.7.2). Genes: SAMN06273572_101977 (A0A2C9CPF5)
  riboflavin + ATP = FMN + ADP + H(+) [RHEA:14357]
  FMN + ATP + H(+) = FAD + diphosphate [RHEA:17237]

Pathway: FMN biosynthesis (cofactor biosynthesis) in Pontivivens marinum.
